Target: Mettl6
Organism: Rattus norvegicus (translated from human by orthology)
Evidence: text mining, prediction, high-throughput screens or automatic expansion of pathway diagrams; not curated as such by hand
Identifier: Q6AXU8
Protein name: tRNA N(3)-cytidine methyltransferase METTL6

Text-mined or predicted regulation:
Transcription factors without a cited paper, each regulates transcription of Mettl6: A0A8I5ZMQ8, A6IHU9, Egr1, Esr1, Ets1, Fos, Gata2, Gata3, Hnf4a, Mitf [PAZAR, DoRothEA confidence D]; A6JCE7 [ReMap, DoRothEA confidence D]; A6JL60 [ENCODE-proximal]